L-arginine biosynthesis in Dyella jiangningensis

Class: Amino-acid biosynthesis. Proteins placed by automatic annotation (unreviewed entries).

Sub-pathway: N(2)-acetyl-L-ornithine from L-glutamate
Step 2 of 4: acetylglutamate kinase (EC 2.7.2.8). Genes: CA260_14790 (A0A328NZV0)
  N-acetyl-L-glutamate + ATP = N-acetyl-L-glutamyl 5-phosphate + ADP [RHEA:14629]
Step 3 of 4: N-acetyl-gamma-glutamyl-phosphate reductase (EC 1.2.1.38). Genes: argC (CA260_14785, A0A328NZ35)
  N-acetyl-L-glutamate 5-semialdehyde + phosphate + NADP(+) = N-acetyl-L-glutamyl 5-phosphate + NADPH + H(+) [RHEA:21588]
Step 4 of 4: acetylornithine transaminase (EC 2.6.1.11). Genes: argD (CA260_02220, A0A328P3F2)
  N(2)-acetyl-L-ornithine + 2-oxoglutarate = N-acetyl-L-glutamate 5-semialdehyde + L-glutamate [RHEA:18049]

Sub-pathway: carbamoyl phosphate from bicarbonate
Step 1 of 1: carbamoyl-phosphate synthase (glutamine-hydrolyzing) (EC 6.3.5.5). Genes: carA (CA260_12730, A0A328NYN4)
  hydrogencarbonate + L-glutamine + 2 ATP + H2O = carbamoyl phosphate + L-glutamate + 2 ADP + phosphate + 2 H(+) [RHEA:18633]
  L-glutamine + H2O = L-glutamate + NH4(+) [RHEA:15889]

Sub-pathway: L-arginine from L-ornithine and carbamoyl phosphate
Step 2 of 3: argininosuccinate synthase (EC 6.3.4.5). Genes: argG (CA260_14800, A0A328P234)
  L-citrulline + L-aspartate + ATP = 2-(N(omega)-L-arginino)succinate + AMP + diphosphate + H(+) [RHEA:10932]
Step 3 of 3: argininosuccinate lyase (EC 4.3.2.1). Genes: CA260_14780 (A0A328NZ43)
  2-(N(omega)-L-arginino)succinate = fumarate + L-arginine [RHEA:24020]

Not placed at a step:
Member: N-acetylornithine carbamoyltransferase (EC 2.1.3.9). Genes: argF' (CA260_14815, A0A328P559)
  N(2)-acetyl-L-ornithine + carbamoyl phosphate = N(2)-acetyl-L-citrulline + phosphate + H(+) [RHEA:18609]
Member. Genes: argE' (CA260_14795, A0A328NZ85)
  N(2)-acetyl-L-citrulline + H2O = L-citrulline + acetate [RHEA:61092]
